S-adenosyl-L-methionine biosynthesis in Mycobacterium kumamotonense

Class: Amino-acid biosynthesis. Proteins placed by automatic annotation (unreviewed entries).

Sub-pathway: S-adenosyl-L-methionine from L-methionine
Step 1 of 1: methionine adenosyltransferase (EC 2.5.1.6). Genes: metK (ACT18_13960, A0A1B8SEG0)
  L-methionine + ATP + H2O = S-adenosyl-L-methionine + phosphate + diphosphate [RHEA:21080]
